# Efferocytosis - Bidens hawaiensis
KEGG pathway bhw04148
Organism: Bidens hawaiensis (Eukaryotes > Plants > Eudicots > Daisy family)
Genes are placed on KEGG's reference pathway by orthology. The organism may not use every step.
Only part of this genome's gene assignments is listed here.
Class: Cellular Processes > Transport and catabolism

[Interactions and regulation (reference wiring, genes placed by orthology)]
- 143546853 [RAB5A]/143637537 [RAB5A] binds 143628013 [VPS18]/143550546 [VPS33A].
- S-Adenosyl-L-methionine activates 143573052 [DNMT3].
- 143573052 [DNMT3] indirectly inhibits 143536587 [DUSP2S]/143577428 [DUSP2S].
- 143536587 [DUSP2S]/143577428 [DUSP2S] inhibits 143557986 [ERK] group (143557986 [ERK], 143592026 [ERK], 143609430 [ERK], 143619760 [ERK]).
- 143536349 [PQLC2]/143628180 [PQLC2]/143636018 [PQLC2] changes state to L-Arginine.

[Genes]
- 143557986: mitogen-activated protein kinase homolog NTF6-like [K04371; EC 2.7.11.24]
- 143592026: mitogen-activated protein kinase homolog NTF6-like [K04371; EC 2.7.11.24]
- 143609430: mitogen-activated protein kinase homolog NTF6-like [K04371; EC 2.7.11.24]
- 143619760: mitogen-activated protein kinase homolog NTF6-like [K04371; EC 2.7.11.24]
- 143536587: protein-tyrosine-phosphatase IBR5-like [K04459; EC 3.1.3.16, 3.1.3.48]
- 143577428: protein-tyrosine-phosphatase IBR5-like [K04459; EC 3.1.3.16, 3.1.3.48]
- 143546853: ras-related protein RHN1-like [K07887]
- 143637537: ras-related protein RABF1-like [K07887]
- 143573052: PWWP domain-containing protein 1-like [K17398; EC 2.1.1.37]
- 143628013: vacuolar sorting protein 18-like [K20181]
- 143550546: vacuolar protein sorting-associated protein 33A [K20182]
- 143536349: uncharacterized protein LOC143536349 [K23678]
- 143628180: vacuolar lysine transporter YPQ1-like [K23678]
- 143636018: vacuolar lysine transporter YPQ1-like [K23678]
